Organism: Canis lupus familiaris

Receptors in cell-cell communication lists:
- VLDLR: listed by ConnectomeDB2025; inferred from the human pair; PMID 10024503

Ligand: APOC1
Protein name: Apolipoprotein C-I